Organism: Gossypium hirsutum
Source: MapMan bin assignment (PLAZA 5.0)

Genes assigned to this bin (2):
- Gohir.A07G036500
- Gohir.D07G040500

MapMan bin: Photosynthesis > photophosphorylation > photosystem II > photosynthetic acclimation > acclimation factor activities > acclimation factor (MPH2)
Identifier: 1.1.1.5.5.1
Parent bin: Photosynthesis > photophosphorylation > photosystem II > photosynthetic acclimation > acclimation factor activities
